# Vesicle trafficking > post-Golgi trafficking > clathrin coated vesicle (CCV) machinery > TPLATE cargo co-adaptor complex > component CAP1/ECA4

Organism: Trochodendron aralioides
Source: MapMan bin assignment (PLAZA 5.0)

Genes assigned to this bin (3):
- TAR636G1365
- TAR625G0677
- TAR626G1092

Identifier: 22.3.1.7.6
Parent bin: Vesicle trafficking > post-Golgi trafficking > clathrin coated vesicle (CCV) machinery > TPLATE cargo co-adaptor complex
